DNA replication in Pedobacter polaris

Class: Genetic information processing. Proteins placed by automatic annotation (unreviewed entries).

Member: ribonucleoside-diphosphate reductase (EC 1.17.4.1). Genes: FA048_17420 (A0A4U1CGH2), FA048_17415 (A0A4U1CKG2)
  a 2'-deoxyribonucleoside 5'-diphosphate + [thioredoxin]-disulfide + H2O = a ribonucleoside 5'-diphosphate + [thioredoxin]-dithiol [RHEA:23252]
